# Coenzyme metabolism > FMN/FAD biosynthesis

Organism: Phyllostachys edulis
Source: MapMan bin assignment (PLAZA 5.0)

Coenzyme metabolism > FMN/FAD biosynthesis > ribitol kinase (2):
PH02Gene26835 PH02Gene39972

Coenzyme metabolism > FMN/FAD biosynthesis > FMN hydrolase (1):
PH02Gene37223

Coenzyme metabolism > FMN/FAD biosynthesis > FAD synthetase (RibF) (2):
PH02Gene15758, PH02Gene27659

Coenzyme metabolism > FMN/FAD biosynthesis > FAD pyrophosphatase (2):
- PH02Gene30299
- PH02Gene37026

Coenzyme metabolism > FMN/FAD biosynthesis > monofunctional GTP cyclohydrolase II (RibA) (2):
PH02Gene03149, PH02Gene29936

Coenzyme metabolism > FMN/FAD biosynthesis > bifunctional GTP cyclohydrolase II (RibA) and DHBP synthase (RibB) (3):
PH02Gene23529 PH02Gene26183 PH02Gene41897

Coenzyme metabolism > FMN/FAD biosynthesis > pyrimidine deaminase (PyrD) (2):
PH02Gene19476 PH02Gene21575

Coenzyme metabolism > FMN/FAD biosynthesis > pyrimidine reductase (PyrR) (1):
- PH02Gene42915

Coenzyme metabolism > FMN/FAD biosynthesis > pyrimidine phosphatase (PyrP) (4):
- PH02Gene38707
- PH02Gene23338
- PH02Gene39031
- PH02Gene33252

Coenzyme metabolism > FMN/FAD biosynthesis > lumazine synthase (RibE) (4):
- PH02Gene06280
- PH02Gene06671
- PH02Gene09728
- PH02Gene24438

Coenzyme metabolism > FMN/FAD biosynthesis > riboflavin synthase (RibC) (2):
- PH02Gene18527
- PH02Gene37866

Coenzyme metabolism > FMN/FAD biosynthesis > riboflavin kinase (2):
PH02Gene33813, PH02Gene14205

Identifier: 7.10
Parent bin: Coenzyme metabolism
Child terms with annotated genes: Coenzyme metabolism > FMN/FAD biosynthesis > ribitol kinase (2); Coenzyme metabolism > FMN/FAD biosynthesis > FMN hydrolase (1); Coenzyme metabolism > FMN/FAD biosynthesis > FAD synthetase (RibF) (2); Coenzyme metabolism > FMN/FAD biosynthesis > FAD pyrophosphatase (2); Coenzyme metabolism > FMN/FAD biosynthesis > monofunctional GTP cyclohydrolase II (RibA) (2); Coenzyme metabolism > FMN/FAD biosynthesis > bifunctional GTP cyclohydrolase II (RibA) and DHBP synthase (RibB) (3); Coenzyme metabolism > FMN/FAD biosynthesis > pyrimidine deaminase (PyrD) (2); Coenzyme metabolism > FMN/FAD biosynthesis > pyrimidine reductase (PyrR) (1); Coenzyme metabolism > FMN/FAD biosynthesis > pyrimidine phosphatase (PyrP) (4); Coenzyme metabolism > FMN/FAD biosynthesis > lumazine synthase (RibE) (4); Coenzyme metabolism > FMN/FAD biosynthesis > riboflavin synthase (RibC) (2); Coenzyme metabolism > FMN/FAD biosynthesis > riboflavin kinase (2)
